A KEGG organism pathway
Organism: Enterobacter chuandaensis (Prokaryotes > Bacteria > Enterobacteria > Enterobacter)
The steps and any description are KEGG's general ones. This genome's genes are matched to them by orthology.
Only part of this genome's gene assignments is listed here.

## Reactions
  D-Glucose 1-phosphate => dTDP-glucose. dTTP + D-Glucose 1-phosphate <=> Diphosphate + dTDP-glucose (R02328, EC 2.7.7.24). Catalysed by glucose-1-phosphate thymidylyltransferase: rfbA (RQP59_15625).
  dTDP-glucose => dTDP-4-oxo-6-deoxy-D-glucose. dTDP-glucose <=> dTDP-4-oxo-6-deoxy-D-glucose + H2O (R06513, EC 4.2.1.46). Catalysed by dTDP-glucose 4,6-dehydratase: rfbB (RQP59_15635).

Name of this pathway: Acarbose and validamycin biosynthesis - Enterobacter chuandaensis
KEGG pathway echu00525
Class: Metabolism > Biosynthesis of other secondary metabolites
